Citrate cycle (TCA cycle) in Pseudorhizobium banfieldiae
Subsystem of KBase model GCF_000967425.1, a genome-scale metabolic model of Pseudorhizobium banfieldiae. It holds 11 reactions and 11 genes.
The model file names no subsystems; reactions are grouped by the subsystem or pathway that their identifiers have in BiGG, VMH, KEGG or MetaCyc, so a group may be only a fragment of its pathway.

reaction | equation | compartment | EC | gene rule | PMID
(S)-malate:NAD+ oxidoreductase | NAD + L-Malate <=> NADH + Oxaloacetate + H+ | cytosol | 1.1.1.299, 1.1.1.37 | NT26_RS16620 | -
acetyl-CoA:oxaloacetate C-acetyltransferase (thioester-hydrolysing) | H2O + Acetyl-CoA + Oxaloacetate => CoA + H+ + Citrate | cytosol | 2.3.3.1, 2.3.3.16, 2.3.3.3 | NT26_RS07715 | -
citrate hydro-lyase (cis-aconitate-forming) | Citrate <=> H2O + cis-Aconitate | cytosol | 4.2.1.3, 4.2.1.4 | NT26_RS16860 | -
isocitrate hydro-lyase (cis-aconitate-forming) | Isocitrate <=> H2O + cis-Aconitate | cytosol | 4.2.1.3 | NT26_RS16860 | -
Succinate:CoA ligase (ADP-forming) | ATP + CoA + Succinate <=> ADP + Phosphate + Succinyl-CoA | cytosol | 6.2.1.5 | NT26_RS16610 and NT26_RS16615 | -
succinyl-CoA:enzyme N6-(dihydrolipoyl)lysine S-succinyltransferase | Succinyl-CoA + Dihydrolipoamide <=> CoA + S-Succinyldihydrolipoamide | cytosol | 2.3.1.61 | NT26_RS16600 | -
3-Carboxy-1-hydroxypropyl-ThPP:lipoamde | Lipoamide + 3-Carboxy-1-hydroxypropyl-ThPP <=> TPP + S-Succinyldihydrolipoamide | cytosol | 1.2.4.2 | NT26_RS16605 | -
2-Oxoglutarate:Thiamin diphosphate 2-oxidoreductase(decarboxylating | 2-Oxoglutarate + TPP + H+ => CO2 + 3-Carboxy-1-hydroxypropyl-ThPP | cytosol | 1.2.4.2 | NT26_RS16605 | -
(S)-malate hydro-lyase (fumarate-forming) | L-Malate <=> H2O + Fumarate | cytosol | 4.2.1.2 | (NT26_RS21720 and NT26_RS21715) or NT26_RS09155 | -
Isocitrate:NADP+ oxidoreductase (decarboxylating) | NADP + Isocitrate <=> NADPH + H+ + Oxalosuccinate | cytosol | 1.1.1.42 | NT26_RS03345 | -
oxalosuccinate carboxy-lyase (2-oxoglutarate-forming) | H+ + Oxalosuccinate => CO2 + 2-Oxoglutarate | cytosol | 1.1.1.42, 4.1.1.- | NT26_RS03345 | -

Genes: NT26_RS03345, NT26_RS16605, NT26_RS16600, NT26_RS16620, NT26_RS16610, NT26_RS16615, NT26_RS21720, NT26_RS21715, NT26_RS09155, NT26_RS16860, NT26_RS07715